Pathway: Galactose metabolism - Candidatus Nitricoxidivorans perseverans
KEGG pathway npv00052
Organism: Candidatus Nitricoxidivorans perseverans (Prokaryotes > Bacteria > Betaproteobacteria > Nitricoxidivorans)
Genes are placed on KEGG's reference pathway by orthology. The organism may not use every step.
Class: Metabolism > Carbohydrate metabolism

[Reactions]
UDP-alpha-D-galactose <=> UDP-glucose. UDP-glucose <=> UDP-alpha-D-galactose (R00291, EC 5.1.3.2). Catalysed by UDP-glucose 4-epimerase: galE (OHM77_08460), OHM77_10460, OHM77_12435.
D-Tagatose 6-phosphate <=> D-Tagatose 1,6-bisphosphate. D-Tagatose 6-phosphate + ATP <=> D-Tagatose 1,6-bisphosphate + ADP (R03236, EC 2.7.1.11). Catalysed by ATP-dependent phosphofructokinase / diphosphate-dependent phosphofructokinase: OHM77_05020.
alpha-D-Glucose <=> alpha-D-Glucose 6-phosphate. ATP + alpha-D-Glucose <=> ADP + alpha-D-Glucose 6-phosphate (R01786, EC 2.7.1.2). Catalysed by glucokinase: OHM77_07365.
D-Glucose 1-phosphate <=> UDP-glucose. UTP + D-Glucose 1-phosphate <=> Diphosphate + UDP-glucose (R00289, EC 2.7.7.9). Catalysed by UTP--glucose-1-phosphate uridylyltransferase: galU (OHM77_01780).
D-Glucose 1-phosphate <=> alpha-D-Glucose 6-phosphate (R00959, EC 5.4.2.2). Catalysed by phosphomannomutase / phosphoglucomutase: OHM77_06620.
